MapMan bin: Enzyme classification > EC_6 ligases > EC_6.3 ligase forming carbon-nitrogen bond
Species: Chlamydomonas reinhardtii
Database: MapMan bin assignment (PLAZA 5.0)
Identifier: 50.6.3
Parent bin: Enzyme classification > EC_6 ligases

Genes assigned to this bin (5):
- CHLRE_02g113200v5 (uncharacterized protein)
- CHLRE_05g239067v5 (uncharacterized protein)
- CHLRE_05g239100v5 (uncharacterized protein)
- CHLRE_12g530600v5 (uncharacterized protein)
- CHLRE_12g530650v5 (uncharacterized protein)
